L-threonine degradation via oxydo-reductase pathway in Vibrio ordalii FS-238

Class: Amino-acid degradation. Proteins placed by automatic annotation (unreviewed entries).

Sub-pathway: glycine from L-threonine
Step 2 of 2: glycine C-acetyltransferase (EC 2.3.1.29). Genes: kbl (A1QS_09955, A0A853QXE8)
  glycine + acetyl-CoA = (2S)-2-amino-3-oxobutanoate + CoA [RHEA:20736]
